Organism: Microbacterium protaetiae. Proteins placed by automatic annotation (unreviewed entries).

Other members. Genes: rfbD (ET475_11785, A0A4P6EE83)

Pathway: dTDP-L-rhamnose biosynthesis (carbohydrate biosynthesis) in Microbacterium protaetiae.
